Pathway: Benzoate degradation - Salisediminibacterium beveridgei
KEGG pathway bbev00362
Organism: Salisediminibacterium beveridgei (Prokaryotes > Bacteria > Bacilli > Salisediminibacterium)
The steps and any description are KEGG's general ones. This genome's genes are matched to them by orthology.
Class: Metabolism > Xenobiotics biodegradation and metabolism

Reactions:
Catechol => 2-Hydroxymuconate semialdehyde. Catechol + Oxygen <=> 2-Hydroxymuconate semialdehyde (R00816, EC 1.13.11.2). Catalysed by catechol 2,3-dioxygenase: catE (BBEV_2509).
2-Hydroxymuconate <=> gamma-Oxalocrotonate (R03966, EC 5.3.2.6). Catalysed by 4-oxalocrotonate tautomerase: BBEV_0119.
3-Oxoadipyl-CoA => Succinyl-CoA + Acetyl-CoA. Succinyl-CoA + Acetyl-CoA <=> CoA + 3-Oxoadipyl-CoA (R00829, EC 2.3.1.16). Catalysed by acetyl-CoA acyltransferase: fadA (BBEV_0608).
2-Carboxy-2,5-dihydro-5-oxofuran-2-acetate <=> 2-Oxo-2,3-dihydrofuran-5-acetate. 2-Carboxy-2,5-dihydro-5-oxofuran-2-acetate <=> 2-Oxo-2,3-dihydrofuran-5-acetate + CO2 (R03470, EC 4.1.1.44). Catalysed by 4-carboxymuconolactone decarboxylase: pcaC (BBEV_0458).
Parapyruvate => Pyruvate. Parapyruvate <=> 2 Pyruvate (R00008, EC 4.1.3.17). Catalysed by 4-hydroxy-4-methyl-2-oxoglutarate aldolase: BBEV_0416.
3-Hydroxypimeloyl-CoA => 3-Oxopimeloyl-CoA. 3-Hydroxypimeloyl-CoA + NAD+ <=> 3-Oxopimeloyl-CoA + NADH + H+ (R05305, EC 1.1.1.35). Catalysed by 3-hydroxyacyl-CoA dehydrogenase: fadN (BBEV_0607).
3-Oxopimeloyl-CoA => Glutaryl-CoA. 3-Oxopimeloyl-CoA + CoA <=> Glutaryl-CoA + Acetyl-CoA (R05586, EC 2.3.1.16). Catalysed by acetyl-CoA acyltransferase: fadA.
Crotonoyl-CoA => (S)-3-Hydroxybutanoyl-CoA. (S)-3-Hydroxybutanoyl-CoA <=> Crotonoyl-CoA + H2O (R03026, EC 4.2.1.17). Catalysed by enoyl-CoA hydratase: fadB (BBEV_0936).
(S)-3-Hydroxybutanoyl-CoA => Acetoacetyl-CoA. (S)-3-Hydroxybutanoyl-CoA + NADP+ <=> Acetoacetyl-CoA + NADPH + H+ (R01976, EC 1.1.1.157). Catalysed by 3-hydroxybutyryl-CoA dehydrogenase: mmgB (BBEV_0151).
Acetoacetyl-CoA => Acetyl-CoA. 2 Acetyl-CoA <=> CoA + Acetoacetyl-CoA (R00238, EC 2.3.1.16, 2.3.1.9). Catalysed by acetyl-CoA C-acetyltransferase: mmgA (BBEV_0150); acetyl-CoA acyltransferase: fadA.
4-Carboxy-4-hydroxy-2-oxoadipate <=> Oxaloacetate + Pyruvate (R00350, EC 4.1.3.17). Catalysed by 4-hydroxy-4-methyl-2-oxoglutarate aldolase: BBEV_0416.
3-Sulfocatechol => 2-Hydroxymuconate. 3-Sulfocatechol + Oxygen + H2O <=> 2-Hydroxymuconate + Sulfite (R07795, EC 1.13.11.2). Catalysed by catechol 2,3-dioxygenase: catE.
